MapMan bin: Cell wall organisation > pectin > homogalacturonan > biosynthesis > GAUT1:GAUT7 galacturonosyltransferase heterodimer > component GAUT7
Species: Petunia axillaris
Database: MapMan bin assignment (PLAZA 5.0)
Identifier: 21.3.1.1.1.2
Parent bin: Cell wall organisation > pectin > homogalacturonan > biosynthesis > GAUT1:GAUT7 galacturonosyltransferase heterodimer

Genes assigned to this bin (1):
- Peaxi162Scf00374g00724
